Hedgehog signaling pathway - fly - Hemiscyllium ocellatum (epaulette shark)
KEGG pathway hoc04341
Organism: Hemiscyllium ocellatum (epaulette shark) (Eukaryotes > Animals > other Vertebrates > Cartilaginous fishes)
Projected from a reference pathway through KEGG orthologs, so not all of it need apply to this organism.
Class: Environmental Information Processing > Signal transduction

Interactions and regulation (reference wiring, genes placed by orthology)
- ptch1 inhibits smo.
- smurf1/smurf2 activates ptch1.
- 132812909 [FU] inhibits sufu.
- grk6/132821827 [GRK4_5_6]/132826481 [GRK4_5_6] activates smo by phosphorylation.
- prkacba/132836058 [PKA] activates smo by phosphorylation.
- csnk1a1 group (csnk1a1, 132823718 [CSNK1G], 132829183 [CSNK1G], 132834850 [CSNK1G], 132831483 [CSNK1E]) activates smo by phosphorylation.

Genes
- 132812491: glycogen synthase kinase-3 beta-like [K03083; EC 2.7.11.26]
- gsk3ba (132821092): glycogen synthase kinase-3 beta [K03083; EC 2.7.11.26]
- skp1 (132823220): S-phase kinase-associated protein 1 [K03094]
- 132833263: S-phase kinase-associated protein 1-like [K03094]
- 132815738: cullin 1 [K03347]
- 132823345: F-box/WD repeat-containing protein 11 isoform X1 [K03362]
- 132836874: beta-TrCP [K03362]
- 132820883: RING-box protein 1-like [K03868; EC 2.3.2.32]
- rbx1 (132831298): E3 ubiquitin-protein ligase RBX1 [K03868; EC 2.3.2.32]
- cul3b (132821906): cullin 3 [K03869]
- prkacba (132819195): protein kinase, cAMP-dependent, catalytic, beta a isoform X1 [K04345; EC 2.7.11.11]
- 132836058: cAMP-dependent protein kinase catalytic subunit alpha-like isoform X1 [K04345; EC 2.7.11.11]
- bmp4 (132818298): bone morphogenetic protein 4 [K04662]
- 132836734: bone morphogenetic protein 4 [K04662]
- smurf1 (132825503): E3 ubiquitin-protein ligase SMURF1 isoform X1 [K04678; EC 2.3.2.26]
- smurf2 (132827920): E3 ubiquitin-protein ligase SMURF2 isoform X1 [K04678; EC 2.3.2.26]
- ptch1 (132824157): patched 1 [K06225]
- smo (132826680): smoothened [K06226]
- 132812909: serine/threonine-protein kinase 36-like [K06228; EC 2.7.11.1]
- sufu (132826542): suppressor of fused [K06229]
- 132821827: G protein-coupled receptor kinase 6-like [K08291; EC 2.7.11.16]
- grk6 (132823348): G protein-coupled receptor kinase 6 isoform X1 [K08291; EC 2.7.11.16]
- 132826481: G protein-coupled receptor kinase 5-like [K08291; EC 2.7.11.16]
- csnk1a1 (132823376): casein kinase I isoform X1 [K08957; EC 2.7.11.1]
- 132823718: casein kinase I isoform X1 [K08958; EC 2.7.11.1]
- 132829183: casein kinase I isoform X1 [K08958; EC 2.7.11.1]
- 132834850: casein kinase I-like isoform X1 [K08958; EC 2.7.11.1]
- 132831483: casein kinase I [K08960; EC 2.7.11.1]
- spopla (132817404): speckle-type POZ protein [K10523]
- spop (132831056): speckle-type POZ protein [K10523]
- hhat (132819735): protein-cysteine N-palmitoyltransferase HHAT [K24678; EC 2.3.1.-]
- disp1 (132830588): protein dispatched homolog 1 isoform X1 [K24680]
